Pathway: Porphyrin metabolism - Volvox carteri f. nagariensis
KEGG pathway vcn00860
Organism: Volvox carteri f. nagariensis (Eukaryotes > Plants > Green algae > Chlorophyceae)
Genes are placed on KEGG's reference pathway by orthology. The organism may not use every step.
Class: Metabolism > Metabolism of cofactors and vitamins

[Heme biosynthesis, plants and bacteria, glutamate => heme (module M00121, complete in this genome)]
1) L-Glutamate => L-Glutamyl-tRNA(Glu). tRNA(Glu) + L-Glutamate + ATP <=> L-Glutamyl-tRNA(Glu) + Diphosphate + AMP (R05578, EC 6.1.1.17). Catalysed by glutamyl-tRNA synthetase: VOLCADRAFT_106276, VOLCADRAFT_77768.
2) L-Glutamyl-tRNA(Glu) => (S)-4-Amino-5-oxopentanoate. L-Glutamyl-tRNA(Glu) + NADPH + H+ <=> (S)-4-Amino-5-oxopentanoate + tRNA(Glu) + NADP+ (R04109, EC 1.2.1.70). Catalysed by glutamyl-tRNA reductase: VOLCADRAFT_81610.
3) (S)-4-Amino-5-oxopentanoate => 5-Aminolevulinate. 5-Aminolevulinate <=> (S)-4-Amino-5-oxopentanoate (R02272, EC 5.4.3.8). Catalysed by glutamate-1-semialdehyde 2,1-aminomutase: VOLCADRAFT_74470.
4) 5-Aminolevulinate => Porphobilinogen. 2 5-Aminolevulinate <=> Porphobilinogen + 2 H2O (R00036, EC 4.2.1.24). Catalysed by porphobilinogen synthase: VOLCADRAFT_72683.
5) Porphobilinogen => Hydroxymethylbilane. 4 Porphobilinogen + H2O <=> Hydroxymethylbilane + 4 Ammonia (R00084, EC 2.5.1.61). Catalysed by hydroxymethylbilane synthase: VOLCADRAFT_119454, VOLCADRAFT_85406.
6) Hydroxymethylbilane => Uroporphyrinogen III. Hydroxymethylbilane <=> Uroporphyrinogen III + H2O (R03165, EC 4.2.1.75). Catalysed by uroporphyrinogen-III synthase: VOLCADRAFT_69473.
7) Uroporphyrinogen III => Coproporphyrinogen III. Uroporphyrinogen III <=> Coproporphyrinogen III + 4 CO2 (R03197, EC 4.1.1.37). Catalysed by uroporphyrinogen decarboxylase: urod1 (VOLCADRAFT_74033), urod2 (VOLCADRAFT_83541).
8) Coproporphyrinogen III => Protoporphyrinogen IX. Coproporphyrinogen III + Oxygen <=> Protoporphyrinogen IX + 2 CO2 + 2 H2O (R03220, EC 1.3.3.3). Catalysed by coproporphyrinogen III oxidase: cpx1 (VOLCADRAFT_103455), VOLCADRAFT_55865.
9) Protoporphyrinogen IX => Protoporphyrin. Protoporphyrinogen IX + 3 Oxygen <=> Protoporphyrin + 3 Hydrogen peroxide (R03222, EC 1.3.3.4). Catalysed by protoporphyrinogen/coproporphyrinogen III oxidase: VOLCADRAFT_83109.
10) Protoporphyrin => Heme. Protoporphyrin + Fe2+ <=> Heme + 2 H+ (R00310, EC 4.98.1.1). Catalysed by protoporphyrin/coproporphyrin ferrochelatase: VOLCADRAFT_109142.

[Heme biosynthesis, bacteria, glutamyl-tRNA => coproporphyrin III => heme (module M00926, partly present)]
1) L-Glutamyl-tRNA(Glu) => (S)-4-Amino-5-oxopentanoate. Reaction R04109 (VOLCADRAFT_81610), as in step 2 of module M00121.
2) (S)-4-Amino-5-oxopentanoate => 5-Aminolevulinate. Reaction R02272 (VOLCADRAFT_74470), as in step 3 of module M00121.
3) 5-Aminolevulinate => Porphobilinogen. Reaction R00036 (VOLCADRAFT_72683), as in step 4 of module M00121.
4) Porphobilinogen => Hydroxymethylbilane. Reaction R00084 (VOLCADRAFT_119454, VOLCADRAFT_85406), as in step 5 of module M00121.
5) Hydroxymethylbilane => Uroporphyrinogen III. Reaction R03165 (VOLCADRAFT_69473), as in step 6 of module M00121.
6) Uroporphyrinogen III => Coproporphyrinogen III. Reaction R03197 (urod1, urod2), as in step 7 of module M00121.
7) Coproporphyrinogen III => Coproporphyrin III. Coproporphyrinogen III + 3 Oxygen <=> Coproporphyrin III + 3 Hydrogen peroxide (R04178, EC 1.3.3.15). Catalysed by protoporphyrinogen/coproporphyrinogen III oxidase: VOLCADRAFT_83109.
8) Coproporphyrin III => Fe-coproporphyrin III. Fe-coproporphyrin III + 2 H+ <=> Coproporphyrin III + Fe2+ (R11329, EC 4.99.1.9). Catalysed by protoporphyrin/coproporphyrin ferrochelatase: VOLCADRAFT_109142.
9) Fe-coproporphyrin III => Heme. Reaction R11522. No gene is listed for this step.

[Further reactions]
* Uroporphyrinogen III => Precorrin 2. 2 S-Adenosyl-L-methionine + Uroporphyrinogen III <=> 2 S-Adenosyl-L-homocysteine + Precorrin 2 (R03194, EC 2.1.1.107). Catalysed by uroporphyrin-III C-methyltransferase: VOLCADRAFT_81921.
* Cob(II)yrinate a,c diamide => Adenosyl cobyrinate a,c diamide. 2 ATP + 2 Cob(II)yrinate a,c diamide + [Reduced NADPH---hemoprotein reductase] <=> 2 Triphosphate + 2 Adenosyl cobyrinate a,c diamide + [Oxidized NADPH---hemoprotein reductase] (R12184, EC 2.5.1.17). Catalysed by cob(I)alamin adenosyltransferase: VOLCADRAFT_94577.
* Cob(I)yrinate a,c diamide => Adenosyl cobyrinate a,c diamide. Cob(I)yrinate a,c diamide + ATP <=> Adenosyl cobyrinate a,c diamide + Triphosphate (R05220, EC 2.5.1.17). Catalysed by cob(I)alamin adenosyltransferase: VOLCADRAFT_94577.
* Uroporphyrinogen I => Coproporphyrinogen I. Uroporphyrinogen I <=> Coproporphyrinogen I + 4 CO2 (R04972, EC 4.1.1.37). Catalysed by uroporphyrinogen decarboxylase: urod1, urod2.
* Protoporphyrin => Magnesium protoporphyrin. ATP + Protoporphyrin + Magnesium cation + H2O <=> ADP + Orthophosphate + Magnesium protoporphyrin + 2 H+ (R03877, EC 6.6.1.1). Catalysed by magnesium chelatase subunit H: VOLCADRAFT_106601, upf3 (VOLCADRAFT_76537); magnesium chelatase subunit D: chlD (VOLCADRAFT_107092), VOLCADRAFT_121490; magnesium chelatase subunit I: VOLCADRAFT_103792, VOLCADRAFT_79418.
* Magnesium protoporphyrin => Magnesium protoporphyrin monomethyl ester. S-Adenosyl-L-methionine + Magnesium protoporphyrin <=> S-Adenosyl-L-homocysteine + Magnesium protoporphyrin monomethyl ester (R04237, EC 2.1.1.11). Catalysed by magnesium-protoporphyrin O-methyltransferase: chlM (VOLCADRAFT_109643).
* Magnesium protoporphyrin monomethyl ester => 13(1)-Hydroxy-magnesium-protoporphyrin IX 13-monomethyl ester. Magnesium protoporphyrin monomethyl ester + NADPH + H+ + Oxygen <=> 13(1)-Hydroxy-magnesium-protoporphyrin IX 13-monomethyl ester + NADP+ + H2O (R06265, EC 1.14.13.81). Catalysed by magnesium-protoporphyrin IX monomethyl ester (oxidative) cyclase: VOLCADRAFT_80084, VOLCADRAFT_81575.
* 13(1)-Hydroxy-magnesium-protoporphyrin IX 13-monomethyl ester => 13(1)-Oxo-magnesium-protoporphyrin IX 13-monomethyl ester. 13(1)-Hydroxy-magnesium-protoporphyrin IX 13-monomethyl ester + NADPH + H+ + Oxygen <=> 13(1)-Oxo-magnesium-protoporphyrin IX 13-monomethyl ester + NADP+ + 2 H2O (R06266, EC 1.14.13.81). Catalysed by magnesium-protoporphyrin IX monomethyl ester (oxidative) cyclase: VOLCADRAFT_80084, VOLCADRAFT_81575.
* 13(1)-Oxo-magnesium-protoporphyrin IX 13-monomethyl ester => Divinylprotochlorophyllide. 13(1)-Oxo-magnesium-protoporphyrin IX 13-monomethyl ester + NADPH + H+ + Oxygen <=> Divinylprotochlorophyllide + NADP+ + 2 H2O (R06267, EC 1.14.13.81). Catalysed by magnesium-protoporphyrin IX monomethyl ester (oxidative) cyclase: VOLCADRAFT_80084, VOLCADRAFT_81575.
* Protochlorophyllide => Chlorophyllide. Chlorophyllide + NADP+ <=> Protochlorophyllide + NADPH + H+ (R03845, EC 1.3.1.33). Catalysed by protochlorophyllide reductase: VOLCADRAFT_81013.
* Chlorophyllide => Chlorophyll a. Chlorophyllide + Phytyl diphosphate <=> Chlorophyll a + Diphosphate (R06284, EC 2.5.1.62). Catalysed by chlorophyll/bacteriochlorophyll a synthase: VOLCADRAFT_80530.
* Chlorophyllide => 7(1)-Hydroxychlorophyllide a. Chlorophyllide + Oxygen + NADPH + H+ <=> 7(1)-Hydroxychlorophyllide a + H2O + NADP+ (R08203, EC 1.14.13.122). Catalysed by chlorophyllide a oxygenase: VOLCADRAFT_64158.
* 7(1)-Hydroxychlorophyllide a => Chlorophyllide b. 7(1)-Hydroxychlorophyllide a + Oxygen + NADPH + H+ <=> Chlorophyllide b + 2 H2O + NADP+ (R08204, EC 1.14.13.122). Catalysed by chlorophyllide a oxygenase: VOLCADRAFT_64158.
* Chlorophyllide b => 7(1)-Hydroxychlorophyllide a. 7(1)-Hydroxychlorophyllide a + NAD+ <=> Chlorophyllide b + NADH + H+ (R08914, EC 1.1.1.294). Catalysed by chlorophyll(ide) b reductase: VOLCADRAFT_103703, VOLCADRAFT_67034.
* Bacteriochlorophyllide b => Geranylgeranyl bacteriochlorophyllide b. Bacteriochlorophyllide b + Geranylgeranyl diphosphate <=> Geranylgeranyl bacteriochlorophyllide b + Diphosphate (R11517, EC 2.5.1.133). Catalysed by chlorophyll/bacteriochlorophyll a synthase: VOLCADRAFT_80530.
* Geranylgeranyl bacteriochlorophyllide b => Bacteriochlorophyll b. Geranylgeranyl bacteriochlorophyllide b + 3 NADPH + 3 H+ <=> Bacteriochlorophyll b + 3 NADP+ (R11518, EC 1.3.1.111). Catalysed by geranylgeranyl diphosphate/geranylgeranyl-bacteriochlorophyllide a reductase: VOLCADRAFT_77841.
* Bacteriochlorophyllide a => Geranylgeranyl bacteriochlorophyllide a. Geranylgeranyl diphosphate + Bacteriochlorophyllide a <=> Geranylgeranyl bacteriochlorophyllide a + Diphosphate (R11514, EC 2.5.1.133). Catalysed by chlorophyll/bacteriochlorophyll a synthase: VOLCADRAFT_80530.
* Geranylgeranyl bacteriochlorophyllide a => Bacteriochlorophyll a. Bacteriochlorophyll a + 3 NADP+ <=> Geranylgeranyl bacteriochlorophyllide a + 3 NADPH + 3 H+ (R11226, EC 1.3.1.111). Catalysed by geranylgeranyl diphosphate/geranylgeranyl-bacteriochlorophyllide a reductase: VOLCADRAFT_77841.
* Chlorophyllide b => 7(1)-Hydroxychlorophyllide a. 7(1)-Hydroxychlorophyllide a + NADP+ <=> Chlorophyllide b + NADPH + H+ (R08915, EC 1.1.1.294). Catalysed by chlorophyll(ide) b reductase: VOLCADRAFT_103703, VOLCADRAFT_67034.
* Chlorophyllide b => Chlorophyll b. Chlorophyllide b + Phytyl diphosphate <=> Chlorophyll b + Diphosphate (R09067, EC 2.5.1.62). Catalysed by chlorophyll/bacteriochlorophyll a synthase: VOLCADRAFT_80530.
* Chlorophyll b => 7(1)-Hydroxychlorophyll a. 7(1)-Hydroxychlorophyll a + NAD+ <=> Chlorophyll b + NADH + H+ (R09069, EC 1.1.1.294). Catalysed by chlorophyll(ide) b reductase: VOLCADRAFT_103703, VOLCADRAFT_67034.
* 7(1)-Hydroxychlorophyll a => Chlorophyll a. 7(1)-Hydroxychlorophyll a + 2 Reduced ferredoxin + 2 H+ <=> Chlorophyll a + 2 Oxidized ferredoxin + H2O (R09071, EC 1.17.7.2). Catalysed by 7-hydroxymethyl chlorophyll a reductase: VOLCADRAFT_93375.
* Chlorophyll b => 7(1)-Hydroxychlorophyll a. 7(1)-Hydroxychlorophyll a + NADP+ <=> Chlorophyll b + NADPH + H+ (R09070, EC 1.1.1.294). Catalysed by chlorophyll(ide) b reductase: VOLCADRAFT_103703, VOLCADRAFT_67034.
* Divinylprotochlorophyllide => Divinyl chlorophyllide a. Divinyl chlorophyllide a + NADP+ <=> Divinylprotochlorophyllide + NADPH + H+ (R06286, EC 1.3.1.33). Catalysed by protochlorophyllide reductase: VOLCADRAFT_81013.
* Divinyl chlorophyllide a => Chlorophyllide. Divinyl chlorophyllide a + NADPH + H+ <=> Chlorophyllide + NADP+ (R06272, EC 1.3.1.75). Catalysed by divinyl chlorophyllide a 8-vinyl-reductase: VOLCADRAFT_76013.
* Divinylprotochlorophyllide => Protochlorophyllide. Divinylprotochlorophyllide + NADPH + H+ <=> Protochlorophyllide + NADP+ (R06896, EC 1.3.1.75). Catalysed by divinyl chlorophyllide a 8-vinyl-reductase: VOLCADRAFT_76013.
* Fe2+ => Fe3+. Oxygen + 4 Fe2+ + 4 H+ <=> 4 Fe3+ + 2 H2O (R00078, EC 1.16.3.1). Catalysed by ferritin heavy chain: FER2 (VOLCADRAFT_127483), fen1 (VOLCADRAFT_81290); hephaestin: fox1 (VOLCADRAFT_103552), VOLCADRAFT_95860; frataxin: ftx1 (VOLCADRAFT_117689).
* Heme => Cytochrome c. Cytochrome c <=> Apocytochrome c + Heme (R02480, EC 4.4.1.17). Catalysed by cytochrome c heme-lyase: VOLCADRAFT_105944, VOLCADRAFT_75232.
* Heme => Heme O. Heme + H2O + trans,trans-Farnesyl diphosphate <=> Heme O + Diphosphate (R07411, EC 2.5.1.141). Catalysed by heme o synthase: VOLCADRAFT_79954.
* Heme O => Heme A. Heme O + H2O + 2 Acceptor <=> Heme A + 2 Reduced acceptor (R07412, EC 1.17.99.9). Catalysed by heme a synthase: psbx (VOLCADRAFT_106026).
* Heme => Biliverdin + Fe2+. Heme + 6 Reduced ferredoxin + 3 Oxygen + 6 H+ <=> Biliverdin + Fe2+ + CO + 6 Oxidized ferredoxin + 3 H2O (R11579, EC 1.14.15.20). Catalysed by heme oxygenase (biliverdin-producing, ferredoxin): VOLCADRAFT_117870, VOLCADRAFT_92469.
* Cob(I)alamin => Cobamide coenzyme. ATP + Cob(I)alamin <=> Triphosphate + Cobamide coenzyme (R01492, EC 2.5.1.17). Catalysed by cob(I)alamin adenosyltransferase: VOLCADRAFT_94577.
* Cobinamide => Adenosyl cobinamide. ATP + Cobinamide <=> Triphosphate + Adenosyl cobinamide (R07268, EC 2.5.1.17). Catalysed by cob(I)alamin adenosyltransferase: VOLCADRAFT_94577.

[Modules complete in this genome]
* Heme biosynthesis, plants and bacteria, glutamate => heme (M00121)
